Ubiquinone biosynthesis in Corallococcus carmarthensis

Class: Cofactor biosynthesis. Proteins placed by automatic annotation (unreviewed entries).

Member: demethylmenaquinone methyltransferase (EC 2.1.1.163). Genes: ubiE (D7X32_07950, A0A3A8KBZ2)
  a 2-demethylmenaquinol + S-adenosyl-L-methionine = a menaquinol + S-adenosyl-L-homocysteine + H(+) [RHEA:42640]
